Pathway: Phenylalanine, tyrosine and tryptophan biosynthesis - Priestia koreensis
KEGG pathway pks00400
Organism: Priestia koreensis (Prokaryotes > Bacteria > Bacilli > Priestia)
Derived from the reference map by orthology, which does not show that the pathway is active here.
Class: Metabolism > Amino acid metabolism

[Shikimate pathway, phosphoenolpyruvate + erythrose-4P => chorismate (module M00022, complete in this genome)]
Step 1: Phosphoenolpyruvate + D-Erythrose 4-phosphate => 2-Dehydro-3-deoxy-D-arabino-heptonate 7-phosphate. Phosphoenolpyruvate + D-Erythrose 4-phosphate + H2O <=> 2-Dehydro-3-deoxy-D-arabino-heptonate 7-phosphate + Orthophosphate (R01826, EC 2.5.1.54). Catalysed by 3-deoxy-7-phosphoheptulonate synthase / chorismate mutase: IE339_12470.
Step 2: 2-Dehydro-3-deoxy-D-arabino-heptonate 7-phosphate => 3-Dehydroquinate. 2-Dehydro-3-deoxy-D-arabino-heptonate 7-phosphate <=> 3-Dehydroquinate + Orthophosphate (R03083, EC 4.2.3.4). Catalysed by 3-dehydroquinate synthase: IE339_17905.
Step 3: 3-Dehydroquinate <=> 3-Dehydroshikimate. 3-Dehydroquinate <=> 3-Dehydroshikimate + H2O (R03084, EC 4.2.1.10). Catalysed by 3-dehydroquinate dehydratase II: aroQ (IE339_18680).
Step 4: 3-Dehydroshikimate <=> Shikimate. Shikimate + NADP+ <=> 3-Dehydroshikimate + NADPH + H+ (R02413, EC 1.1.1.25). Catalysed by shikimate dehydrogenase: aroE (IE339_19330).
Step 5: Shikimate => Shikimate 3-phosphate. ATP + Shikimate <=> ADP + Shikimate 3-phosphate (R02412, EC 2.7.1.71). Catalysed by shikimate kinase: IE339_18770.
Step 6: Shikimate 3-phosphate <=> 5-O-(1-Carboxyvinyl)-3-phosphoshikimate. Phosphoenolpyruvate + Shikimate 3-phosphate <=> Orthophosphate + 5-O-(1-Carboxyvinyl)-3-phosphoshikimate (R03460, EC 2.5.1.19). Catalysed by 3-phosphoshikimate 1-carboxyvinyltransferase: aroA (IE339_12455).
Step 7: 5-O-(1-Carboxyvinyl)-3-phosphoshikimate => Chorismate. 5-O-(1-Carboxyvinyl)-3-phosphoshikimate <=> Chorismate + Orthophosphate (R01714, EC 4.2.3.5). Catalysed by chorismate synthase: aroC (IE339_12465).

[Tryptophan biosynthesis, chorismate => tryptophan (module M00023, partly present)]
Step 1: Chorismate => Anthranilate. Chorismate + Ammonia <=> Anthranilate + Pyruvate + H2O (R00985, EC 4.1.3.27). Catalysed by anthranilate synthase component I: IE339_17900. Alternatively: Chorismate + L-Glutamine <=> Anthranilate + Pyruvate + L-Glutamate (R00986, EC 4.1.3.27). Catalysed by anthranilate synthase component I: IE339_17900.
Step 2: Anthranilate <=> N-(5-Phospho-D-ribosyl)anthranilate. N-(5-Phospho-D-ribosyl)anthranilate + Diphosphate <=> Anthranilate + 5-Phospho-alpha-D-ribose 1-diphosphate (R01073, EC 2.4.2.18). Catalysed by anthranilate phosphoribosyltransferase: IE339_11595, trpD (IE339_17895).
Step 3: N-(5-Phospho-D-ribosyl)anthranilate <=> 1-(2-Carboxyphenylamino)-1-deoxy-D-ribulose 5-phosphate (R03509, EC 5.3.1.24). Catalysed by phosphoribosylanthranilate isomerase: IE339_17885.
Step 4: 1-(2-Carboxyphenylamino)-1-deoxy-D-ribulose 5-phosphate <=> Indoleglycerol phosphate. 1-(2-Carboxyphenylamino)-1-deoxy-D-ribulose 5-phosphate <=> Indoleglycerol phosphate + CO2 + H2O (R03508, EC 4.1.1.48). Catalysed by indole-3-glycerol phosphate synthase: trpC (IE339_17890).
Step 5: Indoleglycerol phosphate <=> L-Tryptophan. L-Serine + Indoleglycerol phosphate <=> L-Tryptophan + D-Glyceraldehyde 3-phosphate + H2O (R02722, EC 4.2.1.20). Catalysed by tryptophan synthase alpha chain: IE339_17875; tryptophan synthase beta chain: trpB (IE339_17880).

[Phenylalanine biosynthesis, chorismate => phenylpyruvate => phenylalanine (module M00024, partly present)]
Step 1: Chorismate <=> Prephenate (R01715, EC 5.4.99.5). Catalysed by chorismate mutase: IE339_19685; 3-deoxy-7-phosphoheptulonate synthase / chorismate mutase: IE339_12470.
Step 2: Prephenate => Phenylpyruvate. Prephenate <=> Phenylpyruvate + H2O + CO2 (R01373, EC 4.2.1.51). Catalysed by prephenate dehydratase: pheA (IE339_19680).
Step 3: Phenylpyruvate <=> L-Phenylalanine. L-Phenylalanine + 2-Oxoglutarate <=> Phenylpyruvate + L-Glutamate (R00694, EC 2.6.1.1, 2.6.1.9). Catalysed by aspartate aminotransferase: IE339_05825; histidinol-phosphate aminotransferase: IE339_17870.

[Tyrosine biosynthesis, chorismate => HPP => tyrosine (module M00025, partly present)]
Step 1: Chorismate <=> Prephenate. Reaction R01715 (IE339_19685, IE339_12470), as in step 1 of module M00024.
Step 2: Prephenate <=> 3-(4-Hydroxyphenyl)pyruvate. Prephenate + NAD+ <=> 3-(4-Hydroxyphenyl)pyruvate + CO2 + NADH + H+ (R01728, EC 1.3.1.12). Catalysed by prephenate dehydrogenase: IE339_12460, IE339_17865.
Step 3: 3-(4-Hydroxyphenyl)pyruvate <=> L-Tyrosine. L-Tyrosine + 2-Oxoglutarate <=> 3-(4-Hydroxyphenyl)pyruvate + L-Glutamate (R00734, EC 2.6.1.1, 2.6.1.9). Catalysed by aspartate aminotransferase: IE339_05825; histidinol-phosphate aminotransferase: IE339_17870.

[Further reactions]
* L-Arogenate => L-Phenylalanine. L-Arogenate <=> L-Phenylalanine + H2O + CO2 (R00691, EC 4.2.1.51). Catalysed by prephenate dehydratase: pheA.
* Indoleglycerol phosphate <=> Indole. Indoleglycerol phosphate <=> Indole + D-Glyceraldehyde 3-phosphate (R02340, EC 4.2.1.20). Catalysed by tryptophan synthase alpha chain: IE339_17875; tryptophan synthase beta chain: trpB.
* Indole => L-Tryptophan. L-Serine + Indole <=> L-Tryptophan + H2O (R00674, EC 4.2.1.20). Catalysed by tryptophan synthase alpha chain: IE339_17875; tryptophan synthase beta chain: trpB.
* L-Phenylalanine <=> Phenylpyruvate. L-Phenylalanine + H2O + NAD+ <=> Phenylpyruvate + Ammonia + NADH + H+ (R00688, EC 1.4.1.20). Catalysed by phenylalanine dehydrogenase: IE339_04020.
* 3-(4-Hydroxyphenyl)pyruvate <=> L-Tyrosine. L-Tyrosine + H2O + NAD+ <=> 3-(4-Hydroxyphenyl)pyruvate + Ammonia + NADH + H+ (R09830, EC 1.4.1.20). Catalysed by phenylalanine dehydrogenase: IE339_04020.

[Modules complete in this genome]
* Shikimate pathway, phosphoenolpyruvate + erythrose-4P => chorismate (M00022)
